Fatty acid synthesis in Desmospora sp 8437
Subsystem of AGORA2 Desmospora sp 8437, a genome-scale metabolic model of Desmospora sp 8437, version 2.01. It holds 118 reactions and 39 genes.

1. 2-methylpropionyl-ACPmalonyl-[acyl-carrier-protein] C-acyltransferase (decarboxylating) (3OAS2M3), EC 2.3.1.41
   2-methylpropionyl-ACP,isobutyryl-ACP + H+ + Malonyl-[acyl-carrier protein] -> 4-methyl-3-oxo-pentanoyl-ACP + acyl carrier protein + CO2  (cytosol)
   Genes: HMPREF9374_RS03880 and (HMPREF9374_RS03900 or HMPREF9374_RS13405)

2. 4-methyl-3-oxo-pentanoyl-ACPNADP+ oxidoreductase (3OAR4M5), EC 1.1.1.100
   4-methyl-3-oxo-pentanoyl-ACP + H+ + NADPH <-> 4-methyl-3-hydroxy-pentanoyl-ACP + NADP+  (cytosol)
   Genes: HMPREF9374_RS13385 or HMPREF9374_RS15670 or HMPREF9374_RS02515 or HMPREF9374_RS05295 or HMPREF9374_RS01525 or HMPREF9374_RS16555 or HMPREF9374_RS03890 or HMPREF9374_RS03615 or HMPREF9374_RS02890

3. 3-methylbutanoyl-ACPmalonyl-[acyl-carrier-protein] C-acyltransferase (decarboxylating) (3OAS3M4), EC 2.3.1.41
   3-methylbutanoyl-ACP,isovaleryl-ACP + H+ + Malonyl-[acyl-carrier protein] -> 5-methyl-3-oxo-hexanoyl-ACP + acyl carrier protein + CO2  (cytosol)
   Genes: HMPREF9374_RS03880 and (HMPREF9374_RS03900 or HMPREF9374_RS13405)

4. 5-methyl-3-oxo-hexanoyl-ACPNADP+ oxidoreductase (3OAR5M6), EC 1.1.1.100
   5-methyl-3-oxo-hexanoyl-ACP + H+ + NADPH <-> 5-methyl-3-hydroxy-hexanoyl-ACP + NADP+  (cytosol)
   Genes: HMPREF9374_RS05295 or HMPREF9374_RS15670 or HMPREF9374_RS13385 or HMPREF9374_RS02515 or HMPREF9374_RS16555 or HMPREF9374_RS01525 or HMPREF9374_RS03890 or HMPREF9374_RS02890 or HMPREF9374_RS03615

5. 5-methyl-3-hydroxy-hexanoyl-ACP hydro-lyase (3HAD5M6), EC 4.2.1.59
   5-methyl-3-hydroxy-hexanoyl-ACP -> 5-methyl-trans-hex-2-enoyl-ACP + H2O  (cytosol)

6. 5-methyl-trans-hex-2-enoyl-ACPNAD+ oxidoreductase (A-specific) (EAR5M6x), EC 1.3.1.9
   5-methyl-trans-hex-2-enoyl-ACP + H+ + NADH -> 5-methyl-hexanoyl-ACP + NAD+  (cytosol)
   Genes: HMPREF9374_RS09245

7. 5-methyl-hexanoyl-ACPmalonyl-[acyl-carrier-protein] C-acyltransferase (decarboxylating) (3OAS5M6), EC 2.3.1.41
   5-methyl-hexanoyl-ACP + H+ + Malonyl-[acyl-carrier protein] -> 7-methyl-3-oxo-octanoyl-ACP + acyl carrier protein + CO2  (cytosol)
   Genes: (HMPREF9374_RS03900 or HMPREF9374_RS13405) and HMPREF9374_RS03880

8. 7-methyl-3-oxo-octanoyl-ACPNADP+ oxidoreductase (3OAR7M8), EC 1.1.1.100
   7-methyl-3-oxo-octanoyl-ACP + H+ + NADPH <-> 7-methyl-3-hydroxy-octanoyl-ACP + NADP+  (cytosol)
   Genes: HMPREF9374_RS05295 or HMPREF9374_RS02515 or HMPREF9374_RS13385 or HMPREF9374_RS15670 or HMPREF9374_RS01525 or HMPREF9374_RS16555 or HMPREF9374_RS03890 or HMPREF9374_RS02890 or HMPREF9374_RS03615

9. 7-methyl-3-hydroxy-octanoyl-ACP hydro-lyase (3HAD7M8), EC 4.2.1.59
   7-methyl-3-hydroxy-octanoyl-ACP -> 7-methyl-trans-oct-2-enoyl-ACP + H2O  (cytosol)

10. 7-methyl-trans-oct-2-enoyl-ACPNAD+ oxidoreductase (A-specific) (EAR7M8x), EC 1.3.1.9
   7-methyl-trans-oct-2-enoyl-ACP + H+ + NADH -> 7-methyl-octanoyl-ACP + NAD+  (cytosol)
   Genes: HMPREF9374_RS09245

11. 7-methyl-octanoyl-ACPmalonyl-[acyl-carrier-protein] C-acyltransferase (decarboxylating) (3OAS7M8), EC 2.3.1.41
   7-methyl-octanoyl-ACP + H+ + Malonyl-[acyl-carrier protein] -> 9-methyl-3-oxo-decanoyl-ACP + acyl carrier protein + CO2  (cytosol)
   Genes: (HMPREF9374_RS13405 or HMPREF9374_RS03900) and HMPREF9374_RS03880

12. 9-methyl-3-oxo-decanoyl-ACPNADP+ oxidoreductase (3OAR9M10), EC 1.1.1.100
   9-methyl-3-oxo-decanoyl-ACP + H+ + NADPH <-> 9-methyl-3-hydroxy-decanoyl-ACP + NADP+  (cytosol)
   Genes: HMPREF9374_RS02515 or HMPREF9374_RS13385 or HMPREF9374_RS15670 or HMPREF9374_RS05295 or HMPREF9374_RS16555 or HMPREF9374_RS01525 or HMPREF9374_RS03890 or HMPREF9374_RS03615 or HMPREF9374_RS02890

13. 9-methyl-3-hydroxy-decanoyl-ACP hydro-lyase (3HAD9M10), EC 4.2.1.59
   9-methyl-3-hydroxy-decanoyl-ACP -> 9-methyl-trans-dec-2-enoyl-ACP + H2O  (cytosol)

14. 9-methyl-trans-dec-2-enoyl-ACPNAD+ oxidoreductase (A-specific) (EAR9M10x), EC 1.3.1.9
   9-methyl-trans-dec-2-enoyl-ACP + H+ + NADH -> 9-methyl-decanoyl-ACP + NAD+  (cytosol)
   Genes: HMPREF9374_RS09245

15. 9-methyl-decanoyl-ACPmalonyl-[acyl-carrier-protein] C-acyltransferase (decarboxylating) (3OAS9M10), EC 2.3.1.41
   9-methyl-decanoyl-ACP + H+ + Malonyl-[acyl-carrier protein] -> 11-methyl-3-oxo-dodecanoyl-ACP + acyl carrier protein + CO2  (cytosol)
   Genes: HMPREF9374_RS03880 and (HMPREF9374_RS03900 or HMPREF9374_RS13405)

16. 11-methyl-3-oxo-dodecanoyl-ACPNADP+ oxidoreductase (3OAR11M12), EC 1.1.1.100
   11-methyl-3-oxo-dodecanoyl-ACP + H+ + NADPH <-> 11-methyl-3-hydroxy-dodecanoyl-ACP + NADP+  (cytosol)
   Genes: HMPREF9374_RS03890 or HMPREF9374_RS02890 or HMPREF9374_RS03615 or HMPREF9374_RS05295 or HMPREF9374_RS13385 or HMPREF9374_RS15670 or HMPREF9374_RS02515 or HMPREF9374_RS16555 or HMPREF9374_RS01525

17. 11-methyl-3-hydroxy-dodecanoyl-ACP hydro-lyase (3HAD11M12), EC 4.2.1.59
   11-methyl-3-hydroxy-dodecanoyl-ACP -> 11-methyl-trans-dodec-2-enoyl-ACP + H2O  (cytosol)

18. 11-methyl-trans-dodec-2-enoyl-ACPNAD+ oxidoreductase (A-specific) (EAR11M12x), EC 1.3.1.9
   11-methyl-trans-dodec-2-enoyl-ACP + H+ + NADH -> 11-methyl-dodecanoyl-ACP + NAD+  (cytosol)
   Genes: HMPREF9374_RS09245

19. 11-methyl-dodecanoyl-ACPmalonyl-[acyl-carrier-protein] C-acyltransferase (decarboxylating) (3OAS11M12), EC 2.3.1.41
   11-methyl-dodecanoyl-ACP + H+ + Malonyl-[acyl-carrier protein] -> 13-methyl-3-oxo-tetra-decanoyl-ACP + acyl carrier protein + CO2  (cytosol)
   Genes: HMPREF9374_RS03880 and (HMPREF9374_RS13405 or HMPREF9374_RS03900)

20. 13-methyl-3-oxo-tetra-decanoyl-ACPNADP+ oxidoreductase (3OAR13M14), EC 1.1.1.100
   13-methyl-3-oxo-tetra-decanoyl-ACP + H+ + NADPH <-> 13-methyl-3-hydroxy-tetra-decanoyl-ACP + NADP+  (cytosol)
   Genes: HMPREF9374_RS01525 or HMPREF9374_RS16555 or HMPREF9374_RS05295 or HMPREF9374_RS15670 or HMPREF9374_RS13385 or HMPREF9374_RS02515 or HMPREF9374_RS02890 or HMPREF9374_RS03615 or HMPREF9374_RS03890

21. 13-methyl-3-hydroxy-tetra-decanoyl-ACP hydro-lyase (3HAD13M14), EC 4.2.1.59
   13-methyl-3-hydroxy-tetra-decanoyl-ACP -> 13-methyl-trans-tetra-dec-2-enoyl-ACP + H2O  (cytosol)

22. 13-methyl-trans-tetra-dec-2-enoyl-ACPNAD+ oxidoreductase (A-specific) (EAR13M14x), EC 1.3.1.9
   13-methyl-trans-tetra-dec-2-enoyl-ACP + H+ + NADH -> 13-methyl-tetra-decanoyl-ACP + NAD+  (cytosol)
   Genes: HMPREF9374_RS09245

23. 13-methyl-tetra-decanoyl-ACPmalonyl-[acyl-carrier-protein] C-acyltransferase (decarboxylating) (3OAS13M14), EC 2.3.1.41
   13-methyl-tetra-decanoyl-ACP + H+ + Malonyl-[acyl-carrier protein] -> 15-methyl-3-oxo-hexa-decanoyl-ACP + acyl carrier protein + CO2  (cytosol)
   Genes: (HMPREF9374_RS13405 or HMPREF9374_RS03900) and HMPREF9374_RS03880

24. 15-methyl-3-oxo-hexa-decanoyl-ACPNADP+ oxidoreductase (3OAR15M16), EC 1.1.1.100
   15-methyl-3-oxo-hexa-decanoyl-ACP + H+ + NADPH <-> 15-methyl-3-hydroxy-hexa-decanoyl-ACP + NADP+  (cytosol)
   Genes: HMPREF9374_RS05295 or HMPREF9374_RS13385 or HMPREF9374_RS15670 or HMPREF9374_RS02515 or HMPREF9374_RS16555 or HMPREF9374_RS01525 or HMPREF9374_RS03890 or HMPREF9374_RS02890 or HMPREF9374_RS03615

25. 15-methyl-3-hydroxy-hexa-decanoyl-ACP hydro-lyase (3HAD15M16), EC 4.2.1.59
   15-methyl-3-hydroxy-hexa-decanoyl-ACP -> 15-methyl-trans-hexa-dec-2-enoyl-ACP + H2O  (cytosol)

26. 15-methyl-trans-hexa-dec-2-enoyl-ACPNAD+ oxidoreductase (A-specific) (EAR15M16x), EC 1.3.1.9
   15-methyl-trans-hexa-dec-2-enoyl-ACP + H+ + NADH -> 15-methyl-hexa-decanoyl-ACP + NAD+  (cytosol)
   Genes: HMPREF9374_RS09245

27. 4-methyl-3-oxo-hexanoyl-ACPmalonyl-[acyl-carrier-protein] C-acyltransferase (decarboxylating) (3OAS4M3O6), EC 2.3.1.41
   2-methylbutanoyl-ACP,2-methylbutyryl-ACP + H+ + Malonyl-[acyl-carrier protein] -> 4-methyl-3-oxo-hexanoyl-ACP + acyl carrier protein + CO2  (cytosol)
   Genes: HMPREF9374_RS03880 and (HMPREF9374_RS13405 or HMPREF9374_RS03900)

28. 4-methyl-3-oxo-hexanoyl-ACPNADP+ oxidoreductase (3OAR4M6), EC 1.1.1.100
   4-methyl-3-oxo-hexanoyl-ACP + H+ + NADPH <-> 4-methyl-3-hydroxy-hexanoyl-ACP + NADP+  (cytosol)
   Genes: HMPREF9374_RS16555 or HMPREF9374_RS01525 or HMPREF9374_RS05295 or HMPREF9374_RS02515 or HMPREF9374_RS13385 or HMPREF9374_RS15670 or HMPREF9374_RS02890 or HMPREF9374_RS03615 or HMPREF9374_RS03890

29. 4-methyl-3-hydroxy-hexanoyl-ACP hydro-lyase (3HAD4M6), EC 4.2.1.59
   4-methyl-3-hydroxy-hexanoyl-ACP -> 4-methyl-trans-hex-2-enoyl-ACP + H2O  (cytosol)

30. 4-methyl-trans-hex-2-enoyl-ACPNAD+ oxidoreductase (A-specific) (EAR4M6x), EC 1.3.1.9
   4-methyl-trans-hex-2-enoyl-ACP + H+ + NADH -> 4-methyl-hexanoyl-ACP + NAD+  (cytosol)
   Genes: HMPREF9374_RS09245

31. 4-methyl-hexanoyl-ACPmalonyl-[acyl-carrier-protein] C-acyltransferase (decarboxylating) (3OAS4M6), EC 2.3.1.41
   4-methyl-hexanoyl-ACP + H+ + Malonyl-[acyl-carrier protein] -> 6-methyl-3-oxo-octanoyl-ACP + acyl carrier protein + CO2  (cytosol)
   Genes: HMPREF9374_RS03880 and (HMPREF9374_RS03900 or HMPREF9374_RS13405)

32. 6-methyl-3-oxo-octanoyl-ACPNADP+ oxidoreductase (3OAR6M8), EC 1.1.1.100
   6-methyl-3-oxo-octanoyl-ACP + H+ + NADPH <-> 6-methyl-3-hydroxy-octanoyl-ACP + NADP+  (cytosol)
   Genes: HMPREF9374_RS03615 or HMPREF9374_RS02890 or HMPREF9374_RS03890 or HMPREF9374_RS16555 or HMPREF9374_RS01525 or HMPREF9374_RS02515 or HMPREF9374_RS15670 or HMPREF9374_RS13385 or HMPREF9374_RS05295

33. 6-methyl-3-hydroxy-octanoyl-ACP hydro-lyase (3HAD6M8), EC 4.2.1.59
   6-methyl-3-hydroxy-octanoyl-ACP -> 6-methyl-trans-oct-2-enoyl-ACP + H2O  (cytosol)

34. 6-methyl-trans-oct-2-enoyl-ACPNAD+ oxidoreductase (A-specific) (EAR6M8x), EC 1.3.1.9
   6-methyl-trans-oct-2-enoyl-ACP + H+ + NADH -> 6-methyl-octanoyl-ACP + NAD+  (cytosol)
   Genes: HMPREF9374_RS09245

35. 6-methyl-octanoyl-ACPmalonyl-[acyl-carrier-protein] C-acyltransferase (decarboxylating) (3OAS6M8), EC 2.3.1.41
   6-methyl-octanoyl-ACP + H+ + Malonyl-[acyl-carrier protein] -> 8-methyl-3-oxo-decanoyl-ACP + acyl carrier protein + CO2  (cytosol)
   Genes: HMPREF9374_RS03880 and (HMPREF9374_RS13405 or HMPREF9374_RS03900)

36. 8-methyl-3-oxo-decanoyl-ACPNADP+ oxidoreductase (3OAR8M10), EC 1.1.1.100
   8-methyl-3-oxo-decanoyl-ACP + H+ + NADPH <-> 8-methyl-3-hydroxy-decanoyl-ACP + NADP+  (cytosol)
   Genes: HMPREF9374_RS13385 or HMPREF9374_RS15670 or HMPREF9374_RS02515 or HMPREF9374_RS05295 or HMPREF9374_RS16555 or HMPREF9374_RS01525 or HMPREF9374_RS03890 or HMPREF9374_RS03615 or HMPREF9374_RS02890

37. 8-methyl-3-hydroxy-decanoyl-ACP hydro-lyase (3HAD8M10), EC 4.2.1.59
   8-methyl-3-hydroxy-decanoyl-ACP -> 8-methyl-trans-dec-2-enoyl-ACP + H2O  (cytosol)

38. 8-methyl-trans-dec-2-enoyl-ACPNAD+ oxidoreductase (A-specific) (EAR8M10x), EC 1.3.1.9
   8-methyl-trans-dec-2-enoyl-ACP + H+ + NADH -> 8-methyl-decanoyl-ACP + NAD+  (cytosol)
   Genes: HMPREF9374_RS09245

39. 8-methyl-decanoyl-ACPmalonyl-[acyl-carrier-protein] C-acyltransferase (decarboxylating) (3OAS8M10), EC 2.3.1.41
   8-methyl-decanoyl-ACP + H+ + Malonyl-[acyl-carrier protein] -> 10-methyl-3-oxo-dodecanoyl-ACP + acyl carrier protein + CO2  (cytosol)
   Genes: (HMPREF9374_RS03900 or HMPREF9374_RS13405) and HMPREF9374_RS03880

40. 10-methyl-3-oxo-dodecanoyl-ACPNADP+ oxidoreductase (3OAR10M12), EC 1.1.1.100
   10-methyl-3-oxo-dodecanoyl-ACP + H+ + NADPH <-> 10-methyl-3-hydroxy-dodecanoyl-ACP + NADP+  (cytosol)
   Genes: HMPREF9374_RS03615 or HMPREF9374_RS02890 or HMPREF9374_RS03890 or HMPREF9374_RS01525 or HMPREF9374_RS16555 or HMPREF9374_RS15670 or HMPREF9374_RS13385 or HMPREF9374_RS02515 or HMPREF9374_RS05295

41. 10-methyl-3-hydroxy-dodecanoyl-ACP hydro-lyase (3HAD10M12), EC 4.2.1.59
   10-methyl-3-hydroxy-dodecanoyl-ACP -> 10-methyl-trans-dodec-2-enoyl-ACP + H2O  (cytosol)

42. 10-methyl-trans-dodec-2-enoyl-ACPNAD+ oxidoreductase (A-specific) (EAR10M12x), EC 1.3.1.9
   10-methyl-trans-dodec-2-enoyl-ACP + H+ + NADH -> 10-methyl-dodecanoyl-ACP + NAD+  (cytosol)
   Genes: HMPREF9374_RS09245

43. 10-methyl-dodecanoyl-ACPmalonyl-[acyl-carrier-protein] C-acyltransferase (decarboxylating) (3OAS10M12), EC 2.3.1.41
   10-methyl-dodecanoyl-ACP + H+ + Malonyl-[acyl-carrier protein] -> 12-methyl-3-oxo-tetra-decanoyl-ACP + acyl carrier protein + CO2  (cytosol)
   Genes: (HMPREF9374_RS03900 or HMPREF9374_RS13405) and HMPREF9374_RS03880

44. 12-methyl-3-oxo-tetra-decanoyl-ACPNADP+ oxidoreductase (3OAR12M14), EC 1.1.1.100
   12-methyl-3-oxo-tetra-decanoyl-ACP + H+ + NADPH <-> 12-methyl-3-hydroxy-tetra-decanoyl-ACP + NADP+  (cytosol)
   Genes: HMPREF9374_RS02890 or HMPREF9374_RS03615 or HMPREF9374_RS03890 or HMPREF9374_RS01525 or HMPREF9374_RS16555 or HMPREF9374_RS05295 or HMPREF9374_RS02515 or HMPREF9374_RS13385 or HMPREF9374_RS15670

45. 12-methyl-3-hydroxy-tetra-decanoyl-ACP hydro-lyase (3HAD12M14), EC 4.2.1.59
   12-methyl-3-hydroxy-tetra-decanoyl-ACP -> 12-methyl-trans-tetra-dec-2-enoyl-ACP + H2O  (cytosol)

46. 12-methyl-trans-tetra-dec-2-enoyl-ACPNAD+ oxidoreductase (A-specific) (EAR12M14x), EC 1.3.1.9
   12-methyl-trans-tetra-dec-2-enoyl-ACP + H+ + NADH -> 12-methyl-tetra-decanoyl-ACP + NAD+  (cytosol)
   Genes: HMPREF9374_RS09245

47. 12-methyl-tetra-decanoyl-ACPmalonyl-[acyl-carrier-protein] C-acyltransferase (decarboxylating) (3OAS12M14), EC 2.3.1.41
   12-methyl-tetra-decanoyl-ACP + H+ + Malonyl-[acyl-carrier protein] -> 14-methyl-3-oxo-hexa-decanoyl-ACP + acyl carrier protein + CO2  (cytosol)
   Genes: HMPREF9374_RS03880 and (HMPREF9374_RS03900 or HMPREF9374_RS13405)

48. 14-methyl-3-oxo-hexa-decanoyl-ACPNADP+ oxidoreductase (3OAR14M16), EC 1.1.1.100
   14-methyl-3-oxo-hexa-decanoyl-ACP + H+ + NADPH <-> 14-methyl-3-hydroxy-hexa-decanoyl-ACP + NADP+  (cytosol)
   Genes: HMPREF9374_RS15670 or HMPREF9374_RS13385 or HMPREF9374_RS02515 or HMPREF9374_RS05295 or HMPREF9374_RS01525 or HMPREF9374_RS16555 or HMPREF9374_RS03890 or HMPREF9374_RS03615 or HMPREF9374_RS02890

49. 14-methyl-3-hydroxy-hexa-decanoyl-ACP hydro-lyase (3HAD14M16), EC 4.2.1.59
   14-methyl-3-hydroxy-hexa-decanoyl-ACP -> 14-methyl-trans-hexa-dec-2-enoyl-ACP + H2O  (cytosol)

50. 14-methyl-trans-hexa-dec-2-enoyl-ACPNAD+ oxidoreductase (A-specific) (EAR14M16x), EC 1.3.1.9
   14-methyl-trans-hexa-dec-2-enoyl-ACP + H+ + NADH -> 14-methyl-hexa-decanoyl-ACP + NAD+  (cytosol)
   Genes: HMPREF9374_RS09245

51. enoyl-[acyl-carrier-protein] reductase (NADH) (n-C10:0) (EAR100x), EC 1.3.1.9
   H+ + NADH + trans-Dec-2-enoyl-[acyl-carrier protein] -> Decanoyl-ACP (n-C10:0ACP) + NAD+  (cytosol)
   Genes: HMPREF9374_RS09245

52. 3-oxoacyl-[acyl-carrier-protein] synthase (n-C12:0) (3OAS120), EC 2.3.1.41
   Decanoyl-ACP (n-C10:0ACP) + H+ + Malonyl-[acyl-carrier protein] -> 3-Oxododecanoyl-[acyl-carrier protein] + acyl carrier protein + CO2  (cytosol)
   Genes: (HMPREF9374_RS13405 or HMPREF9374_RS03900) and HMPREF9374_RS03880

53. 3-oxoacyl-[acyl-carrier-protein] reductase (n-C12:0) (3OAR120), EC 1.1.1.100
   3-Oxododecanoyl-[acyl-carrier protein] + H+ + NADPH <-> (R)-3-Hydroxydodecanoyl-[acyl-carrier protein] + NADP+  (cytosol)
   Genes: HMPREF9374_RS03615 or HMPREF9374_RS02890 or HMPREF9374_RS03890 or HMPREF9374_RS01525 or HMPREF9374_RS16555 or HMPREF9374_RS02515 or HMPREF9374_RS13385 or HMPREF9374_RS15670 or HMPREF9374_RS05295

54. 10-methyl-trans-undec-2-enoyl-ACPNAD+ oxidoreductase (A-specific) (EAR10M11x), EC 1.3.1.9
   10-methyl-trans-undec-2-enoyl-ACP + H+ + NADH -> 10-methyl-undecanoyl-ACP + NAD+  (cytosol)
   Genes: HMPREF9374_RS09245

55. 10-methyl-undecanoyl-ACPmalonyl-[acyl-carrier-protein] C-acyltransferase (decarboxylating) (3OAS10M11), EC 2.3.1.41
   10-methyl-undecanoyl-ACP + H+ + Malonyl-[acyl-carrier protein] -> 12-methyl-3-oxo-tridecanoyl-ACP + acyl carrier protein + CO2  (cytosol)
   Genes: HMPREF9374_RS03880 and (HMPREF9374_RS13405 or HMPREF9374_RS03900)

56. 12-methyl-3-oxo-tridecanoyl-ACPNADP+ oxidoreductase (3OAR12M13), EC 1.1.1.100
   12-methyl-3-oxo-tridecanoyl-ACP + H+ + NADPH <-> 12-methyl-3-hydroxy-tridecanoyl-ACP + NADP+  (cytosol)
   Genes: HMPREF9374_RS03890 or HMPREF9374_RS02890 or HMPREF9374_RS03615 or HMPREF9374_RS05295 or HMPREF9374_RS02515 or HMPREF9374_RS13385 or HMPREF9374_RS15670 or HMPREF9374_RS16555 or HMPREF9374_RS01525

57. enoyl-[acyl-carrier-protein] reductase (NADH) (n-C12:0) (EAR120x), EC 1.3.1.9
   H+ + NADH + trans-Dodec-2-enoyl-[acyl-carrier protein] -> Dodecanoyl-ACP (n-C12:0ACP) + NAD+  (cytosol)
   Genes: HMPREF9374_RS09245

58. 3-oxoacyl-[acyl-carrier-protein] synthase (n-C14:0) (3OAS140), EC 2.3.1.41
   Dodecanoyl-ACP (n-C12:0ACP) + H+ + Malonyl-[acyl-carrier protein] -> 3-Oxotetradecanoyl-[acyl-carrier protein] + acyl carrier protein + CO2  (cytosol)
   Genes: HMPREF9374_RS03880 and (HMPREF9374_RS03900 or HMPREF9374_RS13405)

59. 3-oxoacyl-[acyl-carrier-protein] reductase (n-C14:0) (3OAR140), EC 1.1.1.100
   3-Oxotetradecanoyl-[acyl-carrier protein] + H+ + NADPH <-> (R)-3-Hydroxytetradecanoyl-[acyl-carrier protein] + NADP+  (cytosol)
   Genes: HMPREF9374_RS03890 or HMPREF9374_RS02890 or HMPREF9374_RS03615 or HMPREF9374_RS05295 or HMPREF9374_RS02515 or HMPREF9374_RS15670 or HMPREF9374_RS13385 or HMPREF9374_RS16555 or HMPREF9374_RS01525

60. 12-methyl-trans-tridec-2-enoyl-ACPNAD+ oxidoreductase (A-specific) (EAR12M13x), EC 1.3.1.9
   12-methyl-trans-tridec-2-enoyl-ACP + H+ + NADH -> 12-methyl-tridecanoyl-ACP + NAD+  (cytosol)
   Genes: HMPREF9374_RS09245

61. 12-methyl-tridecanoyl-ACPmalonyl-[acyl-carrier-protein] C-acyltransferase (decarboxylating) (3OAS12M13), EC 2.3.1.41
   12-methyl-tridecanoyl-ACP + H+ + Malonyl-[acyl-carrier protein] -> 14-methyl-3-oxo-pentadecanoyl-ACP + acyl carrier protein + CO2  (cytosol)
   Genes: (HMPREF9374_RS13405 or HMPREF9374_RS03900) and HMPREF9374_RS03880

62. 14-methyl-3-oxo-pentadecanoyl-ACPNADP+ oxidoreductase (3OAR14M15), EC 1.1.1.100
   14-methyl-3-oxo-pentadecanoyl-ACP + H+ + NADPH <-> 14-methyl-3-hydroxy-pentadecanoyl-ACP + NADP+  (cytosol)
   Genes: HMPREF9374_RS16555 or HMPREF9374_RS01525 or HMPREF9374_RS05295 or HMPREF9374_RS15670 or HMPREF9374_RS13385 or HMPREF9374_RS02515 or HMPREF9374_RS02890 or HMPREF9374_RS03615 or HMPREF9374_RS03890

63. enoyl-[acyl-carrier-protein] reductase (NADH) (n-C14:0) (EAR140x), EC 1.3.1.9
   H+ + NADH + trans-Tetradec-2-enoyl-[acyl-carrier protein] -> Myristoyl-ACP (n-C14:0ACP) + NAD+  (cytosol)
   Genes: HMPREF9374_RS09245

64. 3-oxoacyl-[acyl-carrier-protein] synthase (n-C16:0) (3OAS160), EC 2.3.1.41
   H+ + Malonyl-[acyl-carrier protein] + Myristoyl-ACP (n-C14:0ACP) -> 3-Oxohexadecanoyl-[acyl-carrier protein] + acyl carrier protein + CO2  (cytosol)
   Genes: (HMPREF9374_RS03900 or HMPREF9374_RS13405) and HMPREF9374_RS03880

65. 3-oxoacyl-[acyl-carrier-protein] reductase (n-C16:0) (3OAR160), EC 1.1.1.100
   3-Oxohexadecanoyl-[acyl-carrier protein] + H+ + NADPH <-> R-3-hydroxypalmitoyl-[acyl-carrier protein] + NADP+  (cytosol)
   Genes: HMPREF9374_RS03890 or HMPREF9374_RS02890 or HMPREF9374_RS03615 or HMPREF9374_RS05295 or HMPREF9374_RS13385 or HMPREF9374_RS15670 or HMPREF9374_RS02515 or HMPREF9374_RS16555 or HMPREF9374_RS01525

66. 14-methyl-trans-pentadec-2-enoyl-ACPNAD+ oxidoreductase (A-specific) (EAR14M15x), EC 1.3.1.9
   14-methyl-trans-pentadec-2-enoyl-ACP + H+ + NADH -> 14-methyl-pentadecanoyl-ACP + NAD+  (cytosol)
   Genes: HMPREF9374_RS09245

67. enoyl-[acyl-carrier-protein] reductase (NADH) (n-C16:0) (EAR160x), EC 1.3.1.9
   H+ + NADH + trans-Hexadec-2-enoyl-[acyl-carrier protein] -> NAD+ + Palmitoyl-ACP (n-C16:0ACP)  (cytosol)
   Genes: HMPREF9374_RS09245

68. 3-oxoacyl-[acyl-carrier-protein] synthase (n-C18:0) (3OAS180), EC 2.3.1.41
   H+ + Malonyl-[acyl-carrier protein] + Palmitoyl-ACP (n-C16:0ACP) -> 3-Oxooctadecanoyl-[acyl-carrier protein] + acyl carrier protein + CO2  (cytosol)
   Genes: (HMPREF9374_RS13405 or HMPREF9374_RS03900) and HMPREF9374_RS03880

69. 3-oxoacyl-[acyl-carrier-protein] reductase (n-C18:0) (3OAR180), EC 1.1.1.100
   3-Oxooctadecanoyl-[acyl-carrier protein] + H+ + NADPH <-> (R)-3-Hydroxyoctadecanoyl-[acyl-carrier protein] + NADP+  (cytosol)
   Genes: HMPREF9374_RS03890 or HMPREF9374_RS02890 or HMPREF9374_RS03615 or HMPREF9374_RS05295 or HMPREF9374_RS02515 or HMPREF9374_RS13385 or HMPREF9374_RS15670 or HMPREF9374_RS01525 or HMPREF9374_RS16555

70. enoyl-[acyl-carrier-protein] reductase (NADH) (n-C18:0) (EAR180x), EC 1.3.1.9
   H+ + NADH + trans-octadec-2-enoyl-[acyl-carrier protein] -> NAD+ + Octadecanoyl-ACP (n-C18:0ACP)  (cytosol)
   Genes: HMPREF9374_RS09245

71. enoyl-[acyl-carrier-protein] reductase (NADH) (n-C4:0) (EAR40x), EC 1.3.1.9
   But-2-enoyl-[acyl-carrier protein] + H+ + NADH -> Butyryl-ACP (n-C4:0ACP) + NAD+  (cytosol)
   Genes: HMPREF9374_RS09245

72. 3-oxoacyl-[acyl-carrier-protein] synthase (n-C6:0) (3OAS60), EC 2.3.1.41
   Butyryl-ACP (n-C4:0ACP) + H+ + Malonyl-[acyl-carrier protein] -> 3-Oxohexanoyl-[acyl-carrier protein] + acyl carrier protein + CO2  (cytosol)
   Genes: HMPREF9374_RS03880 and (HMPREF9374_RS03900 or HMPREF9374_RS13405)

73. 3-oxoacyl-[acyl-carrier-protein] reductase (n-C6:0) (3OAR60), EC 1.1.1.100
   3-Oxohexanoyl-[acyl-carrier protein] + H+ + NADPH <-> (R)-3-Hydroxyhexanoyl-[acyl-carrier protein] + NADP+  (cytosol)
   Genes: HMPREF9374_RS01525 or HMPREF9374_RS16555 or HMPREF9374_RS05295 or HMPREF9374_RS02515 or HMPREF9374_RS15670 or HMPREF9374_RS13385 or HMPREF9374_RS02890 or HMPREF9374_RS03615 or HMPREF9374_RS03890

74. 4-methyl-trans-pent-2-enoyl-ACPNAD+ oxidoreductase (A-specific) (EAR4M5x), EC 1.3.1.9
   4-methyl-trans-pent-2-enoyl-ACP + H+ + NADH -> 4-methyl-pentanoyl-ACP + NAD+  (cytosol)
   Genes: HMPREF9374_RS09245

75. 4-methyl-pentanoyl-ACPmalonyl-[acyl-carrier-protein] C-acyltransferase (decarboxylating) (3OAS4M5), EC 2.3.1.41
   4-methyl-pentanoyl-ACP + H+ + Malonyl-[acyl-carrier protein] -> 6-methyl-3-oxo-heptanoyl-ACP + acyl carrier protein + CO2  (cytosol)
   Genes: (HMPREF9374_RS03900 or HMPREF9374_RS13405) and HMPREF9374_RS03880

76. 6-methyl-3-oxo-heptanoyl-ACPNADP+ oxidoreductase (3OAR6M7), EC 1.1.1.100
   6-methyl-3-oxo-heptanoyl-ACP + H+ + NADPH <-> 6-methyl-3-hydroxy-heptanoyl-ACP + NADP+  (cytosol)
   Genes: HMPREF9374_RS13385 or HMPREF9374_RS15670 or HMPREF9374_RS02515 or HMPREF9374_RS05295 or HMPREF9374_RS16555 or HMPREF9374_RS01525 or HMPREF9374_RS03890 or HMPREF9374_RS03615 or HMPREF9374_RS02890

77. enoyl-[acyl-carrier-protein] reductase (NADH) (n-C6:0) (EAR60x), EC 1.3.1.9
   H+ + NADH + trans-Hex-2-enoyl-[acyl-carrier protein] -> Hexanoyl-ACP (n-C6:0ACP) + NAD+  (cytosol)
   Genes: HMPREF9374_RS09245

78. 3-oxoacyl-[acyl-carrier-protein] synthase (n-C8:0) (3OAS80), EC 2.3.1.41
   H+ + Hexanoyl-ACP (n-C6:0ACP) + Malonyl-[acyl-carrier protein] -> 3-Oxooctanoyl-[acyl-carrier protein] + acyl carrier protein + CO2  (cytosol)
   Genes: (HMPREF9374_RS13405 or HMPREF9374_RS03900) and HMPREF9374_RS03880

79. 3-oxoacyl-[acyl-carrier-protein] reductase (n-C8:0) (3OAR80), EC 1.1.1.100
   3-Oxooctanoyl-[acyl-carrier protein] + H+ + NADPH <-> (R)-3-Hydroxyoctanoyl-[acyl-carrier protein] + NADP+  (cytosol)
   Genes: HMPREF9374_RS03890 or HMPREF9374_RS02890 or HMPREF9374_RS03615 or HMPREF9374_RS05295 or HMPREF9374_RS13385 or HMPREF9374_RS15670 or HMPREF9374_RS02515 or HMPREF9374_RS01525 or HMPREF9374_RS16555

80. 6-methyl-trans-hept-2-enoyl-ACPNAD+ oxidoreductase (A-specific) (EAR6M7x), EC 1.3.1.9
   6-methyl-trans-hept-2-enoyl-ACP + H+ + NADH -> 6-methyl-heptanoyl-ACP + NAD+  (cytosol)
   Genes: HMPREF9374_RS09245

81. 6-methyl-heptanoyl-ACPmalonyl-[acyl-carrier-protein] C-acyltransferase (decarboxylating) (3OAS6M7), EC 2.3.1.41
   6-methyl-heptanoyl-ACP + H+ + Malonyl-[acyl-carrier protein] -> 8-methyl-3-oxo-nonanoyl-ACP + acyl carrier protein + CO2  (cytosol)
   Genes: (HMPREF9374_RS13405 or HMPREF9374_RS03900) and HMPREF9374_RS03880

82. 8-methyl-3-oxo-nonanoyl-ACPNADP+ oxidoreductase (3OAR8M9), EC 1.1.1.100
   8-methyl-3-oxo-nonanoyl-ACP + H+ + NADPH <-> 8-methyl-3-hydroxy-nonanoyl-ACP + NADP+  (cytosol)
   Genes: HMPREF9374_RS02890 or HMPREF9374_RS03615 or HMPREF9374_RS03890 or HMPREF9374_RS01525 or HMPREF9374_RS16555 or HMPREF9374_RS05295 or HMPREF9374_RS15670 or HMPREF9374_RS13385 or HMPREF9374_RS02515

83. enoyl-[acyl-carrier-protein] reductase (NADH) (n-C8:0) (EAR80x), EC 1.3.1.9
   H+ + NADH + trans-Oct-2-enoyl-[acyl-carrier protein] -> NAD+ + Octanoyl-ACP (n-C8:0ACP)  (cytosol)
   Genes: HMPREF9374_RS09245

84. 3-oxoacyl-[acyl-carrier-protein] synthase (n-C10:0) (3OAS100), EC 2.3.1.41
   H+ + Malonyl-[acyl-carrier protein] + Octanoyl-ACP (n-C8:0ACP) -> 3-Oxodecanoyl-[acyl-carrier protein] + acyl carrier protein + CO2  (cytosol)
   Genes: HMPREF9374_RS03880 and (HMPREF9374_RS03900 or HMPREF9374_RS13405)

85. 3-oxoacyl-[acyl-carrier-protein] reductase (n-C10:0) (3OAR100), EC 1.1.1.100
   3-Oxodecanoyl-[acyl-carrier protein] + H+ + NADPH <-> (R)-3-Hydroxydecanoyl-[acyl-carrier protein] + NADP+  (cytosol)
   Genes: HMPREF9374_RS02515 or HMPREF9374_RS13385 or HMPREF9374_RS15670 or HMPREF9374_RS05295 or HMPREF9374_RS01525 or HMPREF9374_RS16555 or HMPREF9374_RS03890 or HMPREF9374_RS03615 or HMPREF9374_RS02890

86. 8-methyl-trans-non-2-enoyl-ACPNAD+ oxidoreductase (A-specific) (EAR8M9x), EC 1.3.1.9
   8-methyl-trans-non-2-enoyl-ACP + H+ + NADH -> 8-methyl-nonanoyl-ACP + NAD+  (cytosol)
   Genes: HMPREF9374_RS09245

87. 8-methyl-nonanoyl-ACPmalonyl-[acyl-carrier-protein] C-acyltransferase (decarboxylating) (3OAS8M9), EC 2.3.1.41
   8-methyl-nonanoyl-ACP + H+ + Malonyl-[acyl-carrier protein] -> 10-methyl-3-oxo-undecanoyl-ACP + acyl carrier protein + CO2  (cytosol)
   Genes: HMPREF9374_RS03880 and (HMPREF9374_RS13405 or HMPREF9374_RS03900)

88. 10-methyl-3-oxo-undecanoyl-ACPNADP+ oxidoreductase (3OAR10M11), EC 1.1.1.100
   10-methyl-3-oxo-undecanoyl-ACP + H+ + NADPH <-> 10-methyl-3-hydroxy-undecanoyl-ACP + NADP+  (cytosol)
   Genes: HMPREF9374_RS13385 or HMPREF9374_RS15670 or HMPREF9374_RS02515 or HMPREF9374_RS05295 or HMPREF9374_RS01525 or HMPREF9374_RS16555 or HMPREF9374_RS03890 or HMPREF9374_RS03615 or HMPREF9374_RS02890

89. 3-hydroxyacyl-CoA dehydratase (3-hydroxyisobutyryl-CoA) (ECOAH12), EC 4.2.1.17
   2-Methylprop-2-enoyl-CoA + H2O -> (S)-3-Hydroxyisobutyryl-CoA  (cytosol)
   Genes: HMPREF9374_RS14465 or HMPREF9374_RS03605 or HMPREF9374_RS10145 or HMPREF9374_RS14470 or HMPREF9374_RS00035 or HMPREF9374_RS04595

90. 2-Methylprop-2-enoyl-CoA (2-Methylbut-2-enoyl-CoA) (ECOAH9), EC 4.2.1.17
   2-methylcrotonoyl-CoA(4-) + H2O <-> (2S,3S)-3-hydroxy-2-methylbutanoyl-CoA(4-)  (cytosol)
   Genes: (HMPREF9374_RS14465 or HMPREF9374_RS03605 or HMPREF9374_RS14470 or HMPREF9374_RS00035 or HMPREF9374_RS10145 or HMPREF9374_RS04595) or HMPREF9374_RS09165

91. 3-hydroxyacyl-CoA dehydrogenase (2-Methylacetoacetyl-CoA) (HACD9), EC 1.1.1.35
   (2S,3S)-3-hydroxy-2-methylbutanoyl-CoA(4-) + NAD+ <-> 2-methylacetoacetyl-CoA(4-) + H+ + NADH  (cytosol)
   Genes: (HMPREF9374_RS16605 or HMPREF9374_RS15415 or HMPREF9374_RS16600 or HMPREF9374_RS09165) and HMPREF9374_RS09165

92. Fatty-Acid- Coenzyme A Ligase (Tetradecanoate) (FACOAL140i), EC 6.2.1.3
   ATP + CoA + tetradecanoate (n-C14:0) -> AMP + Diphosphate + Tetradecanoyl-CoA (n-C14:0CoA)  (cytosol)
   Genes: HMPREF9374_RS00930 or HMPREF9374_RS17685 or HMPREF9374_RS13360 or HMPREF9374_RS12825 or HMPREF9374_RS03445 or HMPREF9374_RS13375 or HMPREF9374_RS01050 or HMPREF9374_RS09540 or HMPREF9374_RS17860 or HMPREF9374_RS06155 or HMPREF9374_RS17865 or HMPREF9374_RS13400 or HMPREF9374_RS12845 or HMPREF9374_RS18585 or HMPREF9374_RS00155 or HMPREF9374_RS05855

93. C160 Fatty Acid Activation (FACOAL160i), EC 6.2.1.3
   ATP + CoA + Hexadecanoate (n-C16:0) -> AMP + Palmitoyl-CoA (n-C16:0CoA) + Diphosphate  (cytosol)
   Genes: HMPREF9374_RS12825 or HMPREF9374_RS03445 or HMPREF9374_RS13360 or HMPREF9374_RS13375 or HMPREF9374_RS01050 or HMPREF9374_RS00930 or HMPREF9374_RS17685 or HMPREF9374_RS18585 or HMPREF9374_RS00155 or HMPREF9374_RS05855 or HMPREF9374_RS17865 or HMPREF9374_RS13400 or HMPREF9374_RS17860 or HMPREF9374_RS06155 or HMPREF9374_RS09540 or HMPREF9374_RS12845

94. Fatty-Acid- Coenzyme A Ligase (Hexadecenoate) (FACOAL161)
   ATP + CoA + Hexadecenoate (n-C16:1) <-> AMP + Hexadecenoyl-CoA (n-C16:1CoA) + Diphosphate  (cytosol)
   Genes: HMPREF9374_RS06155 or HMPREF9374_RS17860 or HMPREF9374_RS09540 or HMPREF9374_RS17865 or HMPREF9374_RS13400 or HMPREF9374_RS12845 or HMPREF9374_RS18585 or HMPREF9374_RS05855 or HMPREF9374_RS00155 or HMPREF9374_RS00930 or HMPREF9374_RS17685 or HMPREF9374_RS13360 or HMPREF9374_RS12825 or HMPREF9374_RS03445 or HMPREF9374_RS13375 or HMPREF9374_RS01050

95. C180 Fatty Acid Activation (FACOAL180i), EC 6.2.1.3
   ATP + CoA + octadecanoate (n-C18:0) -> AMP + Diphosphate + Stearoyl-CoA (n-C18:0CoA)  (cytosol)
   Genes: HMPREF9374_RS17685 or HMPREF9374_RS00930 or HMPREF9374_RS13375 or HMPREF9374_RS01050 or HMPREF9374_RS13360 or HMPREF9374_RS12825 or HMPREF9374_RS03445 or HMPREF9374_RS12845 or HMPREF9374_RS06155 or HMPREF9374_RS17860 or HMPREF9374_RS09540 or HMPREF9374_RS17865 or HMPREF9374_RS13400 or HMPREF9374_RS00155 or HMPREF9374_RS05855 or HMPREF9374_RS18585

96. C181 Fatty Acid Activation (FACOAL181i), EC 6.2.1.3
   ATP + CoA + octadecenoate (n-C18:1) -> AMP + Octadecenoyl-CoA (n-C18:1CoA) + Diphosphate  (cytosol)
   Genes: HMPREF9374_RS13360 or HMPREF9374_RS12825 or HMPREF9374_RS03445 or HMPREF9374_RS13375 or HMPREF9374_RS01050 or HMPREF9374_RS00930 or HMPREF9374_RS17685 or HMPREF9374_RS18585 or HMPREF9374_RS05855 or HMPREF9374_RS00155 or HMPREF9374_RS09540 or HMPREF9374_RS06155 or HMPREF9374_RS17860 or HMPREF9374_RS17865 or HMPREF9374_RS13400 or HMPREF9374_RS12845

97. fatty-acid--CoA ligase (ANTEISO15) (FACOALAI15), EC 6.2.1.3
   ATP + CoA + Fatty acid (Anteiso-C15:0) <-> fa4coa,Anteiso-C15:0 CoA Anteisopentadecanoyl-CoA + AMP + Diphosphate  (cytosol)
   Genes: HMPREF9374_RS18585 or HMPREF9374_RS00155 or HMPREF9374_RS05855 or HMPREF9374_RS09540 or HMPREF9374_RS17860 or HMPREF9374_RS06155 or HMPREF9374_RS17865 or HMPREF9374_RS13400 or HMPREF9374_RS12845 or HMPREF9374_RS13360 or HMPREF9374_RS12825 or HMPREF9374_RS03445 or HMPREF9374_RS13375 or HMPREF9374_RS01050 or HMPREF9374_RS00930 or HMPREF9374_RS17685

98. fatty-acid--CoA ligase (ANTEISO17) (FACOALAI17), EC 6.2.1.3
   ATP + CoA + Fatty acid (Anteiso-C17:0) <-> fa12coa,Anteiso-C17:0 CoA Anteisoheptadecanoyl-CoA + AMP + Diphosphate  (cytosol)
   Genes: HMPREF9374_RS05855 or HMPREF9374_RS00155 or HMPREF9374_RS18585 or HMPREF9374_RS12845 or HMPREF9374_RS17865 or HMPREF9374_RS13400 or HMPREF9374_RS17860 or HMPREF9374_RS06155 or HMPREF9374_RS09540 or HMPREF9374_RS13375 or HMPREF9374_RS01050 or HMPREF9374_RS12825 or HMPREF9374_RS03445 or HMPREF9374_RS13360 or HMPREF9374_RS17685 or HMPREF9374_RS00930

99. fatty-acid--CoA ligase (ISO14) (FACOALI14), EC 6.2.1.3
   ATP + CoA + Fatty acid (Iso-C14:0) <-> AMP + fa1coa,Iso-C14:0 CoA Isotetradecanoyl-CoA + Diphosphate  (cytosol)
   Genes: HMPREF9374_RS17860 or HMPREF9374_RS06155 or HMPREF9374_RS09540 or HMPREF9374_RS13400 or HMPREF9374_RS17865 or HMPREF9374_RS12845 or HMPREF9374_RS18585 or HMPREF9374_RS05855 or HMPREF9374_RS00155 or HMPREF9374_RS00930 or HMPREF9374_RS17685 or HMPREF9374_RS13360 or HMPREF9374_RS03445 or HMPREF9374_RS12825 or HMPREF9374_RS01050 or HMPREF9374_RS13375

100. fatty-acid--CoA ligase (ISO15) (FACOALI15), EC 6.2.1.3
   ATP + CoA + Fatty acid (Iso-C15:0) <-> AMP + fa3coa,Iso-C15:0 CoA Isopentadecanoyl-CoA + Diphosphate  (cytosol)
   Genes: HMPREF9374_RS12845 or HMPREF9374_RS17865 or HMPREF9374_RS13400 or HMPREF9374_RS17860 or HMPREF9374_RS06155 or HMPREF9374_RS09540 or HMPREF9374_RS00155 or HMPREF9374_RS05855 or HMPREF9374_RS18585 or HMPREF9374_RS17685 or HMPREF9374_RS00930 or HMPREF9374_RS13375 or HMPREF9374_RS01050 or HMPREF9374_RS12825 or HMPREF9374_RS03445 or HMPREF9374_RS13360

101. fatty-acid--CoA ligase (ISO16) (FACOALI16), EC 6.2.1.3
   ATP + CoA + Fatty acid (iso-C16:0) <-> AMP + fa6coa,Iso-C16:0 CoA Isohexadecanoyl-CoA + Diphosphate  (cytosol)
   Genes: HMPREF9374_RS17685 or HMPREF9374_RS00930 or HMPREF9374_RS13375 or HMPREF9374_RS01050 or HMPREF9374_RS12825 or HMPREF9374_RS03445 or HMPREF9374_RS13360 or HMPREF9374_RS12845 or HMPREF9374_RS17865 or HMPREF9374_RS13400 or HMPREF9374_RS06155 or HMPREF9374_RS17860 or HMPREF9374_RS09540 or HMPREF9374_RS00155 or HMPREF9374_RS05855 or HMPREF9374_RS18585

102. fatty-acid--CoA ligase (ISO17) (FACOALI17), EC 6.2.1.3
   ATP + CoA + Fatty acid (Iso-C17:0) <-> AMP + fa11coa, Iso-C17:0 CoA Isoheptadecanoyl-CoA + Diphosphate  (cytosol)
   Genes: HMPREF9374_RS13375 or HMPREF9374_RS01050 or HMPREF9374_RS13360 or HMPREF9374_RS12825 or HMPREF9374_RS03445 or HMPREF9374_RS17685 or HMPREF9374_RS00930 or HMPREF9374_RS00155 or HMPREF9374_RS05855 or HMPREF9374_RS18585 or HMPREF9374_RS12845 or HMPREF9374_RS06155 or HMPREF9374_RS17860 or HMPREF9374_RS09540 or HMPREF9374_RS17865 or HMPREF9374_RS13400

103. 3-hydroxyacyl-CoA dehydrogenase (acetoacetyl-CoA) (HACD1), EC 1.1.1.35
   Acetoacetyl-CoA + H+ + NADH <-> (S)-3-hydroxybutanoyl-CoA(4-) + NAD+  (cytosol)
   Genes: (HMPREF9374_RS15415 or HMPREF9374_RS09165 or HMPREF9374_RS16600 or HMPREF9374_RS16605) and HMPREF9374_RS09165

104. 3-hydroxyacyl-CoA dehydratase (3-hydroxybutanoyl-CoA) (ECOAH1), EC 4.2.1.17
   (S)-3-hydroxybutanoyl-CoA(4-) <-> crotonoyl-CoA(4-) + H2O  (cytosol)
   Genes: HMPREF9374_RS04595 or HMPREF9374_RS10145 or HMPREF9374_RS00035 or HMPREF9374_RS14470 or HMPREF9374_RS03605 or HMPREF9374_RS14465

105. 3-hydroxyacyl-CoA dehydrogenase (3-oxohexanoyl-CoA) (HACD2), EC 1.1.1.35
   3-Oxohexanoyl-CoA + H+ + NADH <-> (S)-3-Hydroxyhexanoyl-CoA + NAD+  (cytosol)
   Genes: HMPREF9374_RS09165 and (HMPREF9374_RS16600 or HMPREF9374_RS09165 or HMPREF9374_RS15415 or HMPREF9374_RS16605)

106. 3-hydroxyacyl-CoA dehydrogenase (3-oxooctanoyl-CoA) (HACD3), EC 1.1.1.35
   3-Oxooctanoyl-CoA + H+ + NADH <-> (S)-3-Hydroxyoctanoyl-CoA + NAD+  (cytosol)
   Genes: (HMPREF9374_RS16605 or HMPREF9374_RS09165 or HMPREF9374_RS16600 or HMPREF9374_RS15415) and HMPREF9374_RS09165

107. 3-hydroxyacyl-CoA dehydratase (3-hydroxyoctanoyl-CoA) (ECOAH3), EC 4.2.1.17
   (S)-3-Hydroxyoctanoyl-CoA <-> H2O + trans-Oct-2-enoyl-CoA  (cytosol)
   Genes: HMPREF9374_RS14465 or HMPREF9374_RS03605 or HMPREF9374_RS10145 or HMPREF9374_RS14470 or HMPREF9374_RS00035 or HMPREF9374_RS04595

108. 3-hydroxyacyl-CoA dehydrogenase (3-oxodecanoyl-CoA) (HACD4), EC 1.1.1.35
   3-Oxodecanoyl-CoA + H+ + NADH <-> (S)-3-Hydroxydecanoyl-CoA + NAD+  (cytosol)
   Genes: HMPREF9374_RS09165 and (HMPREF9374_RS16605 or HMPREF9374_RS15415 or HMPREF9374_RS09165 or HMPREF9374_RS16600)

109. 3-hydroxyacyl-CoA dehydratase (3-hydroxydecanoyl-CoA) (ECOAH4), EC 4.2.1.17
   (S)-3-Hydroxydecanoyl-CoA <-> trans-Dec-2-enoyl-CoA + H2O  (cytosol)
   Genes: HMPREF9374_RS14470 or HMPREF9374_RS00035 or HMPREF9374_RS10145 or HMPREF9374_RS04595 or HMPREF9374_RS14465 or HMPREF9374_RS03605

110. 3-hydroxyacyl-CoA dehydrogenase (3-oxododecanoyl-CoA) (HACD5), EC 1.1.1.35
   3-Oxododecanoyl-CoA + H+ + NADH <-> (S)-3-Hydroxydodecanoyl-CoA + NAD+  (cytosol)
   Genes: (HMPREF9374_RS15415 or HMPREF9374_RS16600 or HMPREF9374_RS09165 or HMPREF9374_RS16605) and HMPREF9374_RS09165

111. 3-hydroxyacyl-CoA dehydratase (3-hydroxydodecanoyl-CoA) (ECOAH5), EC 4.2.1.17
   (S)-3-Hydroxydodecanoyl-CoA <-> trans-Dodec-2-enoyl-CoA + H2O  (cytosol)
   Genes: HMPREF9374_RS10145 or HMPREF9374_RS00035 or HMPREF9374_RS14470 or HMPREF9374_RS04595 or HMPREF9374_RS14465 or HMPREF9374_RS03605

112. 3-hydroxyacyl-CoA dehydrogenase (3-oxotetradecanoyl-CoA) (HACD6), EC 1.1.1.35
   3-Oxotetradecanoyl-CoA + H+ + NADH <-> (S)-3-Hydroxytetradecanoyl-CoA + NAD+  (cytosol)
   Genes: (HMPREF9374_RS16605 or HMPREF9374_RS16600 or HMPREF9374_RS09165 or HMPREF9374_RS15415) and HMPREF9374_RS09165

113. 3-hydroxyacyl-CoA dehydratase (3-hydroxytetradecanoyl-CoA) (ECOAH6), EC 4.2.1.17
   (S)-3-Hydroxytetradecanoyl-CoA <-> H2O + trans-Tetradec-2-enoyl-CoA  (cytosol)
   Genes: HMPREF9374_RS03605 or HMPREF9374_RS14465 or HMPREF9374_RS04595 or HMPREF9374_RS10145 or HMPREF9374_RS14470 or HMPREF9374_RS00035

114. 3-hydroxyacyl-CoA dehydrogenase (3-oxohexadecanoyl-CoA) (HACD7), EC 1.1.1.35
   3-oxopalmitoyl-CoA(4-) + H+ + NADH <-> (S)-3-Hydroxyhexadecanoyl-CoA + NAD+  (cytosol)
   Genes: HMPREF9374_RS09165 and (HMPREF9374_RS16605 or HMPREF9374_RS16600 or HMPREF9374_RS09165 or HMPREF9374_RS15415)

115. 3-hydroxyacyl-CoA dehydratase (3-hydroxyhexadecanoyl-CoA) (ECOAH7), EC 4.2.1.17
   (S)-3-Hydroxyhexadecanoyl-CoA <-> H2O + trans-Hexadec-2-enoyl-CoA  (cytosol)
   Genes: HMPREF9374_RS03605 or HMPREF9374_RS14465 or HMPREF9374_RS04595 or HMPREF9374_RS14470 or HMPREF9374_RS00035 or HMPREF9374_RS10145

116. 3-hydroxyadipyl-CoA dehydrogenase (NADH) (HADPCOADH3), EC 1.1.1.35
   (3S)-3-Hydroxyadipyl-CoA + NAD+ -> H+ + NADH + 3-Oxoadipyl-CoA  (cytosol)
   Genes: HMPREF9374_RS09165 and (HMPREF9374_RS09165 or HMPREF9374_RS16600 or HMPREF9374_RS15415 or HMPREF9374_RS16605)

117. beta-ketoacyl-ACP synthase (KAS14), EC 2.3.1.41
   Acetyl-ACP + H+ + Malonyl-[acyl-carrier protein] -> acyl carrier protein + Acetoacetyl-ACP + CO2  (cytosol)
   Genes: HMPREF9374_RS03880 and (HMPREF9374_RS03900 or HMPREF9374_RS13405)

118. 3-oxoacyl-[acyl-carrier-protein] reductase (n-C4:0) (3OAR40), EC 1.1.1.100
   Acetoacetyl-ACP + H+ + NADPH <-> (3R)-3-Hydroxyacyl-[acyl-carrier protein] + NADP+  (cytosol)
   Genes: HMPREF9374_RS02890 or HMPREF9374_RS03615 or HMPREF9374_RS03890 or HMPREF9374_RS16555 or HMPREF9374_RS01525 or HMPREF9374_RS05295 or HMPREF9374_RS15670 or HMPREF9374_RS13385 or HMPREF9374_RS02515